One subsystem of EMBL GEMs Metallibacterium scheffleri DKE6, a genome-scale metabolic model of Metallibacterium scheffleri DKE6: 3 reactions and 2 genes.
The model file names no subsystems; reactions are grouped by the subsystem or pathway that their identifiers have in BiGG, VMH, KEGG or MetaCyc, so a group may be only a fragment of its pathway.

1. Celluase
   2 H2O + Cellulose (n=6 repeating units) -> 3 Cellobiose  (cytosol)

2. Cellobiose phosphorylase, EC 2.4.1.20
   Phosphate + Cellobiose <-> D-Glucose 1-phosphate + D-Glucose  (cytosol)
   Genes: WP_081129589.1

3. Endoglucanase (beta-1,4 glc) (extracellular)
   124 H2O + Celluose (n=500 repeating units, beta-1,4 glc) -> 125 Cellulose (n=4 repeating units)  (extracellular space)
   Genes: WP_081126743.1

Genes: WP_081129589.1, WP_081126743.1

Subsystem: Cellulose Metabolism